Transport, extracellular in Massilia niastensis DSM 21313
Subsystem of EMBL GEMs Massilia niastensis DSM 21313, a genome-scale metabolic model of Massilia niastensis DSM 21313. It holds 32 reactions and 20 genes.
The model file names no subsystems; reactions are grouped by the subsystem or pathway that their identifiers have in BiGG, VMH, KEGG or MetaCyc, so a group may be only a fragment of its pathway.

1. Acetaldehyde reversible transport (ACALDt)
   Acetaldehyde [extracellular space] ⇌ Acetaldehyde [cytosol]
   Genes: none (spontaneous)

2. Adenine transport in via proton symport (ADEt2)
   Adenine [extracellular space] + H+ [extracellular space] → Adenine [cytosol] + H+ [cytosol]
   Genes: WP_020655905.1

3. L arganine reversible transport via proton symport (ARGt2r)
   L-Arginine [extracellular space] + H+ [extracellular space] → L-Arginine [cytosol] + H+ [cytosol]
   Genes: WP_026354178.1

4. ARGtiDF (ARGt5r)
   L-Arginine [extracellular space] ⇌ L-Arginine [cytosol]
   Genes: WP_020656452.1

5. Aspartate transport via proton symport (2 H) (ASPt2_2)
   L-Aspartate [extracellular space] + 2 H+ [extracellular space] → L-Aspartate [cytosol] + 2 H+ [cytosol]
   Genes: WP_020652254.1

6. Choline transport via proton symport (CHLt2)
   Choline [extracellular space] + H+ [extracellular space] ⇌ Choline [cytosol] + H+ [cytosol]
   Genes: WP_020656670.1

7. CO2 transporter via diffusion (CO2t)
   CO2 [extracellular space] ⇌ CO2 [cytosol]
   Genes: none (spontaneous)

8. Fumarate transport via proton symport (2 H) (FUMt2_2)
   Fumarate [extracellular space] + 2 H+ [extracellular space] → Fumarate [cytosol] + 2 H+ [cytosol]
   Genes: WP_020652254.1

9. D-glucose transport in via proton symport (GLCt2)
   D-Glucose [extracellular space] + H+ [extracellular space] → D-Glucose [cytosol] + H+ [cytosol]
   Genes: WP_020655111.1 or WP_051109899.1

10. Guanine reversible transport via proton symport (GUAt2r)
   Guanine [extracellular space] + H+ [extracellular space] → Guanine [cytosol] + H+ [cytosol]
   Genes: WP_020655905.1

11. H2O transport via diffusion (H2Ot)
   H2O [extracellular space] ⇌ H2O [cytosol]
   Genes: none (spontaneous)

12. H2St
   Hydrogen sulfide [extracellular space] ⇌ Hydrogen sulfide [cytosol]
   Genes: none (spontaneous)

13. L-idonate transport via proton symport, reversible (IDONt2r), EC 3.6.3
   H+ [extracellular space] + L-Idonate [extracellular space] ⇌ H+ [cytosol] + L-Idonate [cytosol]
   Genes: WP_020655890.1

14. Potassium reversible transport  via proton symport (Kt2r)
   H+ [extracellular space] + Potassium [extracellular space] → H+ [cytosol] + Potassium [cytosol]
   Genes: WP_020654860.1

15. Lactose transport via proton symport (LCTSt)
   H+ [extracellular space] + Lactose [extracellular space] ⇌ H+ [cytosol] + Lactose [cytosol]

16. L lactate reversible transport via proton symport (L_LACt2r)
   H+ [extracellular space] + L-Lactate [extracellular space] ⇌ H+ [cytosol] + L-Lactate [cytosol]
   Genes: WP_051109948.1

17. LYStiDF (LYSt5r)
   L-Lysine [extracellular space] ⇌ L-Lysine [cytosol]
   Genes: WP_020656452.1

18. Malate transport via proton symport (2 H) (MALt2_2)
   2 H+ [extracellular space] + L-Malate [extracellular space] → 2 H+ [cytosol] + L-Malate [cytosol]
   Genes: WP_020652254.1

19. Melibiose transport in via symport (MELIBt2)
   H+ [extracellular space] + Melibiose [extracellular space] → H+ [cytosol] + Melibiose [cytosol]

20. Sodium proton antiporter  HNA is 11 (NAt3_1)
   Sodium [cytosol] + H+ [extracellular space] → H+ [cytosol] + Sodium [extracellular space]
   Genes: WP_020654468.1 or WP_020654470.1 or WP_020654472.1

21. Ammonia reversible transport (NH4t)
   Ammonium [extracellular space] ⇌ Ammonium [cytosol]
   Genes: WP_020656575.1 (can also be spontaneous)

22. NMN permease (NMNP)
   NMN [extracellular space] → NMN [cytosol]
   Genes: WP_020654102.1

23. O2 transport  diffusion (O2t)
   O2 [extracellular space] ⇌ O2 [cytosol]
   Genes: none (spontaneous)

24. Phosphate reversible transport via symport (PIt2r)
   H+ [extracellular space] + Phosphate [extracellular space] ⇌ H+ [cytosol] + Phosphate [cytosol]
   Genes: WP_026355212.1

25. Pantothenate reversible transport via proton symport (PNTOt2)
   H+ [extracellular space] + (R)-Pantothenate [extracellular space] ⇌ H+ [cytosol] + (R)-Pantothenate [cytosol]

26. L proline reversible transport via proton symport (PROt2r)
   H+ [extracellular space] + L-Proline [extracellular space] ⇌ H+ [cytosol] + L-Proline [cytosol]
   Genes: WP_020656417.1

27. Pyruvate transport in via proton symport (PYRt2)
   H+ [extracellular space] + Pyruvate [extracellular space] ⇌ H+ [cytosol] + Pyruvate [cytosol]
   Genes: WP_051109948.1

28. Spermidine transport out via proton antiport (SPMDt3)
   Spermidine [cytosol] + H+ [extracellular space] → H+ [cytosol] + Spermidine [extracellular space]
   Genes: WP_020653230.1

29. Succinate transport via proton symport (2 H) (SUCCt2_2)
   2 H+ [extracellular space] + Succinate [extracellular space] → 2 H+ [cytosol] + Succinate [cytosol]
   Genes: WP_020652254.1

30. Succinate transport via proton symport (SUCCt2r)
   H+ [extracellular space] + Succinate [extracellular space] ⇌ H+ [cytosol] + Succinate [cytosol]
   Genes: WP_020656686.1

31. Ornithine transport via diffusion (ORNt)
   Ornithine [extracellular space] ⇌ Ornithine [cytosol]
   Genes: WP_020656452.1

32. Putrescine/ornithine antiporter (PTRCORNt7)
   Ornithine [cytosol] + Putrescine [extracellular space] ⇌ Putrescine [cytosol] + Ornithine [extracellular space]
   Genes: WP_051110002.1